A KEGG organism pathway
Organism: Fructilactobacillus hinvesii (Prokaryotes > Bacteria > Bacilli > Fructilactobacillus)
The steps and any description are KEGG's general ones. This genome's genes are matched to them by orthology.

[Interactions and regulation (reference wiring, genes placed by orthology)]
- walK activates yycF by phosphorylation.
- yycF induces expression of M3M39_04780 [gtfB_C_D].

[Genes]
- M3M39_00160: response regulator transcription factor [K07658]
- M3M39_00155: phosphate ABC transporter substrate-binding protein [K02040]
- walK (M3M39_01200): cell wall metabolism sensor histidine kinase WalK [K07652; EC 2.7.13.3]
- yycF (M3M39_01205): response regulator YycF [K07668]
- M3M39_04780: KxYKxGKxW signal peptide domain-containing protein [K00689; EC 2.4.1.5]
- dnaA (M3M39_01285): chromosomal replication initiator protein DnaA [K02313]
- mprF (M3M39_07010): bifunctional lysylphosphatidylglycerol flippase/synthetase MprF [K14205; EC 2.3.2.3]
- citC (M3M39_01330): [citrate (pro-3S)-lyase] ligase [K01910; EC 6.2.1.22]
- citD (M3M39_01335): citrate lyase acyl carrier protein [K01646]
- citE (M3M39_01340): citrate (pro-3S)-lyase subunit beta [K01644; EC 4.1.3.34]
- citF (M3M39_01345): citrate lyase subunit alpha [K01643; EC 2.8.3.10]
- citX (M3M39_01350): citrate lyase holo-[acyl-carrier protein] synthase [K05964; EC 2.7.7.61]
- citG (M3M39_01355): triphosphoribosyl-dephospho-CoA synthase CitG [K05966; EC 2.4.2.52]
- M3M39_01325: NADP-dependent malic enzyme [K00027; EC 1.1.1.38]
- M3M39_04120: 2-hydroxycarboxylate transporter family protein [K11616]
- M3M39_06840: CidA/LrgA family protein [K05338]
- lrgB (M3M39_06845): antiholin-like protein LrgB [K05339]
- glnA (M3M39_07155): type I glutamate--ammonia ligase [K01915; EC 6.3.1.2]
- M3M39_01645: thiolase family protein [K00626; EC 2.3.1.9]
- M3M39_01950: cytochrome ubiquinol oxidase subunit I [K00425; EC 7.1.1.7]
- cydB (M3M39_01955): cytochrome d ubiquinol oxidase subunit II [K00426; EC 7.1.1.7]
- M3M39_07280: low molecular weight phosphotyrosine protein phosphatase [K25307; EC 3.1.3.48]

Name of this pathway: Two-component system - Fructilactobacillus hinvesii
KEGG pathway fhin02020
Class: Environmental Information Processing > Signal transduction
